Organism: Petunia axillaris
Source: MapMan bin assignment (PLAZA 5.0)

Subgroup 1 (3):
Peaxi162Scf00166g00636, Peaxi162Scf00420g00654, Peaxi162Scf00168g00518

E2 (13):
Peaxi162Scf00131g00138, Peaxi162Scf00074g01320, Peaxi162Scf00232g00517, Peaxi162Scf00904g00454, Peaxi162Scf00099g01817, Peaxi162Scf00390g00218, Peaxi162Scf00635g00079, Peaxi162Scf00006g00811, Peaxi162Scf01012g00125, Peaxi162Scf00117g01317, Peaxi162Scf01553g00114, Peaxi162Scf00102g01733, Peaxi162Scf00328g00521

MapMan bin: Protein homeostasis > ubiquitin-proteasome system > ubiquitin-fold protein conjugation > MUB conjugation
Identifier: 19.2.2.5
Parent bin: Protein homeostasis > ubiquitin-proteasome system > ubiquitin-fold protein conjugation
Child terms with annotated genes: Protein homeostasis > ubiquitin-proteasome system > ubiquitin-fold protein conjugation > MUB conjugation > ubiquitin-fold protein (MUB) (3); Protein homeostasis > ubiquitin-proteasome system > ubiquitin-fold protein conjugation > MUB conjugation > conjugation E2 protein (13)
